MapMan bin: Lipid metabolism > glycerolipid metabolism > glycerolipid degradation > phospholipase activities > phospholipase A2 activities > phospholipase A2 (pPLA2-I)
Species: Zea mays
Database: MapMan bin assignment (MapMan store resource 537)
Identifier: 5.2.10.2.2.2
Parent bin: Lipid metabolism > glycerolipid metabolism > glycerolipid degradation > phospholipase activities > phospholipase A2 activities

Genes assigned to this bin (2):
- LOC100272617 (uncharacterized LOC100272617)
- LOC103647715 (phospholipase A I)
